Archaeal ribosomal proteins in Veillonella parvula DSM 2008

Genome GCF_000024945.1 (Negativicutes); 1 of 33 orthologous groups present.

- Rpl7Ae, Ribosomal protein L7Ae (RNA K-turn-binding protein) (COG1358): VPAR_RS03960 (WP_012864258.1, 101 aa), VPAR_RS07645 (WP_004693552.1, 81 aa)
Not found in this genome: RPP1A (COG2058), RPL13 (COG4352), RPL14A (COG2163), RPL15A (COG1632), RPL18A (COG1727), RPL19A (COG2147), RPL20A (COG2157), RPL21A (COG2139), RPL24A (COG2075), RPL30E (COG1911), RPL31A (COG2097), Rpl32e (COG1717), RPL34A (COG2174), Rpl35A (COG2451), RPL43A (COG1997), RPL37A (COG2126), RPL39 (COG2167), RPL40A (COG1552), RPL42A (COG1631), RPS3A (COG1890), RPS4A (COG1471), RPS6A (COG2125), RPS8A (COG2007), RPS17A (COG1383), RPS19A (COG2238), RPS24A (COG2004), RPS25 (COG4901), RPS26B (COG4830), RPS27ae (COG1998), RPS27A (COG2051), RPS28A (COG2053), RPS30 (COG4919)
